Organism: Halobacillus salinus. Proteins placed by automatic annotation (unreviewed entries).

Sub-pathway: spermidine from putrescine
Step 1 of 1: spermidine synthase (EC 2.5.1.16). Genes: speE (E4663_10720, A0A4Z0GXM5), speE (E4663_03385, A0A4Z0H4D6)
  S-adenosyl 3-(methylsulfanyl)propylamine + putrescine = S-methyl-5'-thioadenosine + spermidine + H(+) [RHEA:12721]

Pathway: spermidine biosynthesis (amine and polyamine biosynthesis) in Halobacillus salinus.
